Pathway: Lysine degradation - Pantoea piersonii
KEGG pathway kpie00310
Organism: Pantoea piersonii (Prokaryotes > Bacteria > Enterobacteria > Pantoea)
Projected from a reference pathway through KEGG orthologs, so not all of it need apply to this organism.
Class: Metabolism > Amino acid metabolism

Reactions
  5-Aminopentanoate <=> 5-Oxopentanoate. 5-Aminopentanoate + 2-Oxoglutarate <=> 5-Oxopentanoate + L-Glutamate (R02274, EC 2.6.1.48). Catalysed by 4-aminobutyrate aminotransferase / (S)-3-amino-2-methylpropionate transaminase / 5-aminovalerate transaminase: gabT (N5580_06600).
  5-Oxopentanoate <=> Glutarate. 5-Oxopentanoate + NAD+ + H2O <=> Glutarate + NADH + H+ (R02401, EC 1.2.1.20). Catalysed by succinate-semialdehyde dehydrogenase / glutarate-semialdehyde dehydrogenase: N5580_01840, N5580_06545, N5580_08340, N5580_11250.
  Crotonoyl-CoA => (S)-3-Hydroxybutanoyl-CoA. (S)-3-Hydroxybutanoyl-CoA <=> Crotonoyl-CoA + H2O (R03026, EC 4.2.1.17). Catalysed by 3-hydroxyacyl-CoA dehydrogenase / enoyl-CoA hydratase / 3-hydroxybutyryl-CoA epimerase: fadJ (N5580_05240); 3-hydroxyacyl-CoA dehydrogenase / enoyl-CoA hydratase / 3-hydroxybutyryl-CoA epimerase / enoyl-CoA isomerase: fadB (N5580_17195).
  (S)-3-Hydroxybutanoyl-CoA <=> Acetoacetyl-CoA. (S)-3-Hydroxybutanoyl-CoA + NAD+ <=> Acetoacetyl-CoA + NADH + H+ (R01975, EC 1.1.1.35). Catalysed by 3-hydroxyacyl-CoA dehydrogenase / enoyl-CoA hydratase / 3-hydroxybutyryl-CoA epimerase: fadJ; 3-hydroxyacyl-CoA dehydrogenase / enoyl-CoA hydratase / 3-hydroxybutyryl-CoA epimerase / enoyl-CoA isomerase: fadB.
  L-Lysine <=> D-Lysine (R00460, EC 5.1.1.10). Catalysed by amino-acid racemase: N5580_18415.
  2-Oxoadipate => (R)-2-Hydroxyglutarate. 2-Oxoadipate + Oxygen <=> (R)-2-Hydroxyglutarate + CO2 (R13011, EC 1.13.11.93). Catalysed by 2-oxoadipate dioxygenase/decarboxylase: N5580_08805.
  (R)-2-Hydroxyglutarate <=> 2-Oxoglutarate (R13036, EC 1.1.-.-). Catalysed by (R)-2-hydroxyglutarate dehydrogenase: N5580_09810.
  [Dihydrolipoyllysine-residue succinyltransferase] S-glutaryldihydrolipoyllysine => Glutaryl-CoA. Glutaryl-CoA + Enzyme N6-(dihydrolipoyl)lysine <=> CoA + [Dihydrolipoyllysine-residue succinyltransferase] S-glutaryldihydrolipoyllysine (R02571, EC 2.3.1.61). Catalysed by 2-oxoglutarate dehydrogenase E2 component (dihydrolipoamide succinyltransferase): odhB (N5580_12450).
  Enzyme N6-(dihydrolipoyl)lysine => Enzyme N6-(lipoyl)lysine. Enzyme N6-(dihydrolipoyl)lysine + NAD+ <=> Enzyme N6-(lipoyl)lysine + NADH + H+ (R07618, EC 1.8.1.4). Catalysed by dihydrolipoyl dehydrogenase: lpdA (N5580_15090).
  L-Lysine => Cadaverine. L-Lysine <=> Cadaverine + CO2 (R00462, EC 4.1.1.18). Catalysed by lysine decarboxylase: N5580_14745.
  4-Trimethylammoniobutanal => 4-Trimethylammoniobutanoate. 4-Trimethylammoniobutanal + NAD+ + H2O <=> 4-Trimethylammoniobutanoate + NADH + H+ (R03283, EC 1.2.1.3). Catalysed by aldehyde dehydrogenase (NAD+): N5580_06550.
